Pathway: Other glycan degradation - Sarcophilus harrisii (Tasmanian devil)
KEGG pathway shr00511
Organism: Sarcophilus harrisii (Tasmanian devil) (Eukaryotes > Animals > Mammals > other Metatheria)
Genes are placed on KEGG's reference pathway by orthology. The organism may not use every step.
Class: Metabolism > Glycan biosynthesis and metabolism

## Genes
NEU1 (100930623): sialidase-1 isoform X1 [K01186; EC 3.2.1.18]
NEU2 (100916396): sialidase-2 [K12357; EC 3.2.1.18]
NEU3 (100920198): sialidase-3 isoform X1 [K12357; EC 3.2.1.18]
NEU4 (100929484): sialidase-4 [K12357; EC 3.2.1.18]
GLB1 (100921364): beta-galactosidase isoform X1 [K12309; EC 3.2.1.23]
HEXB (100919829): beta-hexosaminidase subunit beta [K12373; EC 3.2.1.52]
HEXA (100933252): beta-hexosaminidase subunit alpha [K12373; EC 3.2.1.52]
HEXD (100913534): hexosaminidase D isoform X1 [K14459; EC 3.2.1.52]
100919394: hexosaminidase D-like isoform X2 [K14459; EC 3.2.1.52]
MAN2C1 (100934233): alpha-mannosidase 2C1 isoform X1 [K01191; EC 3.2.1.24]
MAN2B1 (100930413): lysosomal alpha-mannosidase [K12311; EC 3.2.1.24]
MAN2B2 (100924862): epididymis-specific alpha-mannosidase [K12312; EC 3.2.1.24]
MANBA (100915712): beta-mannosidase [K01192; EC 3.2.1.25]
ENGASE (100933583): cytosolic endo-beta-N-acetylglucosaminidase isoform X1 [K01227; EC 3.2.1.96]
100919759: tissue alpha-L-fucosidase [K01206; EC 3.2.1.51]
FUCA2 (100926575): plasma alpha-L-fucosidase [K01206; EC 3.2.1.51]
AGA (100930206): N(4)-(beta-N-acetylglucosaminyl)-L-asparaginase [K01444; EC 3.5.1.26]
GBA1 (100919688): lysosomal acid glucosylceramidase [K01201; EC 3.2.1.45]
GBA2 (100916091): non-lysosomal glucosylceramidase isoform X2 [K17108; EC 3.2.1.45]
